# Monobactam biosynthesis - Burkholderia orbicola
KEGG pathway bcm00261
Organism: Burkholderia orbicola (Prokaryotes > Bacteria > Betaproteobacteria > Burkholderia)
Derived from the reference map by orthology, which does not show that the pathway is active here.
Class: Metabolism > Biosynthesis of other secondary metabolites

## Reactions
* L-4-Hydroxyphenylglycine + L-Arginine + L-Serine => Nocardicin G. 5 ATP + 3 L-4-Hydroxyphenylglycine + L-Arginine + L-Serine + H2O <=> 5 AMP + 5 Diphosphate + Nocardicin G + L-4-Hydroxyphenylglycyl-L-arginine (R10880). Catalysed by MbtH protein: Bcenmc03_1608.
* L-Aspartate => 4-Phospho-L-aspartate. ATP + L-Aspartate <=> ADP + 4-Phospho-L-aspartate (R00480, EC 2.7.2.4). Catalysed by aspartate kinase: Bcenmc03_2093.
* Sulfate => Adenylyl sulfate. ATP + Sulfate <=> Diphosphate + Adenylyl sulfate (R00529, EC 2.7.7.4). Catalysed by sulfate adenylyltransferase subunit 1: Bcenmc03_2476; sulfate adenylyltransferase subunit 2: Bcenmc03_2477.
* Pyruvate + L-Aspartate 4-semialdehyde => (2S,4S)-4-Hydroxy-2,3,4,5-tetrahydrodipicolinate. L-Aspartate 4-semialdehyde + Pyruvate <=> (2S,4S)-4-Hydroxy-2,3,4,5-tetrahydrodipicolinate + H2O (R10147, EC 4.3.3.7). Catalysed by 4-hydroxy-tetrahydrodipicolinate synthase: Bcenmc03_2113, Bcenmc03_2967, Bcenmc03_4615, Bcenmc03_6215, Bcenmc03_6606, Bcenmc03_6740, Bcenmc03_6951.
* (2S,4S)-4-Hydroxy-2,3,4,5-tetrahydrodipicolinate => 2,3,4,5-Tetrahydrodipicolinate. 2,3,4,5-Tetrahydrodipicolinate + NAD+ + H2O <=> (2S,4S)-4-Hydroxy-2,3,4,5-tetrahydrodipicolinate + NADH + H+ (R04198, EC 1.17.1.8). Catalysed by 4-hydroxy-tetrahydrodipicolinate reductase: Bcenmc03_0618.
* (2S,4S)-4-Hydroxy-2,3,4,5-tetrahydrodipicolinate => 2,3,4,5-Tetrahydrodipicolinate. 2,3,4,5-Tetrahydrodipicolinate + NADP+ + H2O <=> (2S,4S)-4-Hydroxy-2,3,4,5-tetrahydrodipicolinate + NADPH + H+ (R04199, EC 1.17.1.8). Catalysed by 4-hydroxy-tetrahydrodipicolinate reductase: Bcenmc03_0618.

## Other genes on the map
* Bcenmc03_3575: aspartate-semialdehyde dehydrogenase [K00133; EC 1.2.1.11]
